Arginine biosynthesis in Pseudosulfitobacter pseudonitzschiae SMR1

Genome GCF_002222635.1 (Alphaproteobacteria); 12 of 12 orthologous groups present.

- ArgA, N-acetylglutamate synthase (COG1246; EC 2.3.1.1): SULPSESMR1_RS03095 (WP_089419514.1, 160 aa), SULPSESMR1_RS06270 (WP_089420046.1, 151 aa), SULPSESMR1_RS06425 (WP_089420073.1, 170 aa)
- ArgJ, Glutamate N-acetyltransferase (ornithine transacetylase) (COG1364; EC 2.3.1.1;EC 2.3.1.35): SULPSESMR1_RS15360 (WP_089421654.1, 408 aa)
- ArgB, N-acetylglutamate kinase (COG0548; EC 2.7.2.8): SULPSESMR1_RS12685 (WP_089421155.1, 286 aa)
- ArgC, N-acetyl-gamma-glutamylphosphate reductase (COG0002; EC 1.2.1.38): SULPSESMR1_RS08885 (WP_089420491.1, 342 aa)
- ArgD, Acetylornithine aminotransferase (COG0160; EC 2.6.1.11): SULPSESMR1_RS06005 (WP_089419998.1, 445 aa), SULPSESMR1_RS24245 (WP_067263955.1, 425 aa)
- ArgD, Acetylornithine aminotransferase (COG4992; EC 2.6.1.11;EC 2.6.1.17): SULPSESMR1_RS02260 (WP_089419376.1, 389 aa)
- ArgE, Acetylornithine deacetylase (COG0624; EC 3.5.1.16): SULPSESMR1_RS00470 (WP_089419062.1, 416 aa), SULPSESMR1_RS01715 (WP_089419275.1, 379 aa), SULPSESMR1_RS06075 (WP_089420009.1, 457 aa), SULPSESMR1_RS06700 (WP_089420123.1, 429 aa), SULPSESMR1_RS09375 (WP_089420570.1, 387 aa), SULPSESMR1_RS14215 (WP_089421409.1, 394 aa), SULPSESMR1_RS15480 (WP_089421678.1, 424 aa), SULPSESMR1_RS16100 (WP_089421785.1, 381 aa), SULPSESMR1_RS16155 (WP_089421794.1, 380 aa), SULPSESMR1_RS20875 (WP_089422970.1, 462 aa), SULPSESMR1_RS21750 (WP_089423157.1, 428 aa)
- CarA, Carbamoylphosphate synthase small subunit (COG0505; EC 6.3.5.5): SULPSESMR1_RS04320 (WP_089419712.1, 386 aa)
- CarB, Carbamoylphosphate synthase large subunit (COG0458; EC 6.3.5.5): SULPSESMR1_RS11685 (WP_089420981.1, 1110 aa)
- ArgF, Ornithine carbamoyltransferase (COG0078; EC 2.1.3.3): SULPSESMR1_RS02265 (WP_089419377.1, 301 aa)
- ArgG, Argininosuccinate synthase (COG0137; EC 6.3.4.5): SULPSESMR1_RS15655 (WP_089421709.1, 406 aa)
- ArgH, Argininosuccinate lyase (COG0165; EC 4.3.2.1): SULPSESMR1_RS01845 (WP_089419300.1, 463 aa)
